EMBL GEMs Mycobacterium wolinskyi ATCC 700010: Anaplerotic Reactions
Organism: Mycobacterium wolinskyi ATCC 700010
8 reactions and 7 genes.
The model file names no subsystems; reactions are grouped by the subsystem or pathway that their identifiers have in BiGG, VMH, KEGG or MetaCyc, so a group may be only a fragment of its pathway.

- Isocitrate -> Glyoxylate + Succinate in the cytosol. Isocitrate lyase (EC 4.1.3.1), encoded by WP_067849255.1.
- Acetyl-CoA + Glyoxylate + H2O -> CoA + H+ + L-Malate in the cytosol. Malate synthase (EC 2.3.3.9), encoded by WP_085145545.1.
- L-Malate + NAD+ -> CO2 + NADH + Pyruvate in the cytosol. Malic enzyme (NAD) (EC 1.1.1.39), encoded by WP_067850868.1.
- L-Malate + NADP+ -> CO2 + NADPH + Pyruvate in the cytosol. Malic enzyme (NADP) (EC 1.1.1.40), encoded by WP_067850868.1.
- H2O + Diphosphate -> H+ + 2 Phosphate in the cytosol. Inorganic diphosphatase (EC 3.6.1.1), encoded by WP_067850208.1 or WP_085147615.1.
- H2O + Inorganic triphosphate -> H+ + Phosphate + Diphosphate in the cytosol. Inorganic triphosphatase (EC 3.6.1.25), encoded by WP_085147615.1.
- CO2 + H2O + Phosphoenolpyruvate -> H+ + Oxaloacetate + Phosphate in the cytosol. Phosphoenolpyruvate carboxylase (EC 4.1.1.31), encoded by WP_085145676.1.
- ATP + Oxaloacetate -> ADP + CO2 + Phosphoenolpyruvate in the cytosol. Phosphoenolpyruvate carboxykinase (EC 4.1.1.49), encoded by WP_085150228.1.